One subsystem of KBase model GCF_000186985.1, a genome-scale metabolic model of Mycoplasma haemofelis Ohio2: 31 reactions and 5 genes.
The model file names no subsystems; reactions are grouped by the subsystem or pathway that their identifiers have in BiGG, VMH, KEGG or MetaCyc, so a group may be only a fragment of its pathway.

- H2O [cytosol] + ATP [cytosol] + L-alanylglycine [extracellular space] -> ADP [cytosol] + Phosphate [cytosol] + H+ [cytosol] + L-alanylglycine [cytosol]. oligopeptide-transporting ATPase (EC 3.6.3.23, 3.A.1.5.-), encoded by MHF_RS07215.
- H2O [cytosol] + ATP [cytosol] + ala-L-Thr-L [extracellular space] -> ADP [cytosol] + Phosphate [cytosol] + H+ [cytosol] + ala-L-Thr-L [cytosol]. Dipeptide transport via ABC system (ala-thr) (EC 3.A.1.5.-), encoded by MHF_RS07215.
- H2O [cytosol] + ATP [cytosol] + ala-L-glu-L [extracellular space] -> ADP [cytosol] + Phosphate [cytosol] + H+ [cytosol] + ala-L-glu-L [cytosol]. Dipeptide transport via ABC system (ala-glu) (EC 3.A.1.5.-), encoded by MHF_RS07215.
- Phosphoenolpyruvate [cytosol] + Salicin [extracellular space] <-> Pyruvate [cytosol] + Salicin-6P [cytosol]. salicin transport via PEP:Pyr PTS, encoded by MHF_RS00490 and MHF_RS07860.
- H2O [cytosol] + ATP [cytosol] + Cys-Gly [extracellular space] -> ADP [cytosol] + Phosphate [cytosol] + H+ [cytosol] + Cys-Gly [cytosol]. oligopeptide-transporting ATPase (EC 3.6.3.23, 3.A.1.5.-), encoded by MHF_RS07215.
- H2O [cytosol] + ATP [cytosol] + Gly-Met [extracellular space] -> ADP [cytosol] + Phosphate [cytosol] + H+ [cytosol] + Gly-Met [cytosol]. oligopeptide-transporting ATPase (EC 3.6.3.23, 3.A.1.5.-), encoded by MHF_RS07215.
- H2O [cytosol] + ATP [cytosol] + ala-L-asp-L [extracellular space] -> ADP [cytosol] + Phosphate [cytosol] + H+ [cytosol] + ala-L-asp-L [cytosol]. oligopeptide-transporting ATPase (EC 3.6.3.23, 3.A.1.5.-), encoded by MHF_RS07215.
- H2O [cytosol] + ATP [cytosol] + Gly-Phe [extracellular space] -> ADP [cytosol] + Phosphate [cytosol] + H+ [cytosol] + Gly-Phe [cytosol]. Gly-Phe ABC transporters (EC 3.A.1.5.-), encoded by MHF_RS07215.
- H2O [cytosol] + ATP [cytosol] + Ferrichrome [extracellular space] -> ADP [cytosol] + Phosphate [cytosol] + H+ [cytosol] + Ferrichrome [cytosol]. ferrichrome transport via ABC system, encoded by MHF_RS05930.
- H2O [cytosol] + ATP [cytosol] + Gly-Cys [extracellular space] -> ADP [cytosol] + Phosphate [cytosol] + H+ [cytosol] + Gly-Cys [cytosol]. Gly-Cys ABC transporters (EC 3.A.1.5.-), encoded by MHF_RS07215.
- H2O [cytosol] + ATP [cytosol] + Gly-Gln [extracellular space] -> ADP [cytosol] + Phosphate [cytosol] + H+ [cytosol] + Gly-Gln [cytosol]. oligopeptide-transporting ATPase (EC 3.6.3.23, 3.A.1.5.-), encoded by MHF_RS07215.
- H2O [cytosol] + ATP [cytosol] + Gly-Tyr [extracellular space] -> ADP [cytosol] + Phosphate [cytosol] + H+ [cytosol] + Gly-Tyr [cytosol]. Gly-Try ABC transporters (EC 3.A.1.5.-), encoded by MHF_RS07215.
- H2O [cytosol] + ATP [cytosol] + Ala-Leu [extracellular space] -> ADP [cytosol] + Phosphate [cytosol] + H+ [cytosol] + Ala-Leu [cytosol]. oligopeptide-transporting ATPase (EC 3.6.3.23, 3.A.1.5.-), encoded by MHF_RS07215.
- H2O [cytosol] + ATP [cytosol] + gly-asp-L [extracellular space] -> ADP [cytosol] + Phosphate [cytosol] + H+ [cytosol] + gly-asp-L [cytosol]. oligopeptide-transporting ATPase (EC 3.6.3.23), encoded by MHF_RS07215.
- H2O [cytosol] + ATP [cytosol] + gly-pro-L [extracellular space] -> ADP [cytosol] + Phosphate [cytosol] + H+ [cytosol] + gly-pro-L [cytosol]. Dipeptide transport via ABC system (gly-pro-L) (EC 3.A.1.5.-), encoded by MHF_RS07215.
- H2O [cytosol] + ATP [cytosol] + Gly-Leu [extracellular space] -> ADP [cytosol] + Phosphate [cytosol] + H+ [cytosol] + Gly-Leu [cytosol]. Gly-Leu ABC transporters (EC 3.A.1.5.-), encoded by MHF_RS07215.
- O2 [extracellular space] <-> O2 [cytosol]. O2 transport via diffusion, no gene assigned.
- H2O [cytosol] + ATP [cytosol] + gly-glu-L [extracellular space] -> ADP [cytosol] + Phosphate [cytosol] + H+ [cytosol] + gly-glu-L [cytosol]. Dipeptide transport via ABC system (gly-glu), encoded by MHF_RS07215.
- H2O [cytosol] + ATP [cytosol] + Ala-Gln [extracellular space] -> ADP [cytosol] + Phosphate [cytosol] + H+ [cytosol] + Ala-Gln [cytosol]. oligopeptide-transporting ATPase (EC 3.6.3.23, 3.A.1.5.-), encoded by MHF_RS07215.
- H2O [cytosol] + ATP [cytosol] + met-L-ala-L [extracellular space] -> ADP [cytosol] + Phosphate [cytosol] + H+ [cytosol] + met-L-ala-L [cytosol]. Dipeptide transport via ABC system (met-ala) (EC 3.A.1.5.-), encoded by MHF_RS07215.
- H2O [cytosol] + ATP [cytosol] + gly-asn-L [extracellular space] -> ADP [cytosol] + Phosphate [cytosol] + H+ [cytosol] + gly-asn-L [cytosol]. Dipeptide transport via ABC system (gly-asn) (EC 3.A.1.5.-), encoded by MHF_RS07215.
- H2O [cytosol] + ATP [cytosol] + Ala-His [extracellular space] -> ADP [cytosol] + Phosphate [cytosol] + H+ [cytosol] + Ala-His [cytosol]. oligopeptide-transporting ATPase (EC 3.6.3.23, 3.A.1.5.-), encoded by MHF_RS07215.
- CO2 [extracellular space] <-> CO2 [cytosol]. CO2 transporter via diffusion, no gene assigned.
- Cl- [extracellular space] -> Cl- [cytosol]. chlorideion transport out via diffusion, no gene assigned.
- Zn2+ [extracellular space] + H+ [cytosol] + K+ [cytosol] -> Zn2+ [cytosol] + H+ [extracellular space] + K+ [extracellular space]. ZN2t4, no gene assigned.
- NH3 [extracellular space] + K+ [cytosol] -> NH3 [cytosol] + K+ [extracellular space]. ammonium transport out via K+ antiport, no gene assigned.
- Sulfate [extracellular space] + H+ [extracellular space] -> Sulfate [cytosol] + H+ [cytosol]. sulfate transport in via proton symport (EC 2.A.53.-.-), no gene assigned.
- Co2+ [extracellular space] -> Co2+ [cytosol]. cobalt transport in/out via permease (no H+), no gene assigned.
- N2 [cytosol] -> N2 [extracellular space]. Nitrogen exchange, diffusion, no gene assigned.
- H2O [cytosol] + ATP [cytosol] + Mg [extracellular space] -> ADP [cytosol] + Phosphate [cytosol] + H+ [cytosol] + Mg [cytosol]. Mg2+-importing ATPase (EC 3.6.3.2, 7.2.2.m), no gene assigned.
- Mg [cytosol] <-> Mg [extracellular space]. magnesium transport in/out via permease (no H+) (EC 1.A.35.-.-), encoded by MHF_RS05780.

Subsystem: Transport